AGORA2 Lachnospiraceae nov ERR171274, a genome-scale metabolic model of Lachnospiraceae nov ERR171274: subsystems with one or two reactions
Reactions are grouped by the subsystem they have in other AGORA2 strains.

1. 3-Hydroxypropionyl-CoA hydro-lyase
   3-hydroxypropanoyl-CoA(4-) <=> H2O + acryloyl-CoA(4-)  (cytoplasm)
   Genes: ERR171274.contigs.RAST.CDS.1181 or ERR171274.contigs.RAST.CDS.1337 or ERR171274.contigs.RAST.CDS.4557 or ERR171274.contigs.RAST.CDS.4475
Subsystem: Carbon fixation pathways in prokaryotes

1. 6-phospho-3-hexuloisomerase, EC 5.3.1.27
   D-arabino-6-Phospho-hex-3-ulose <=> D-Fructose 6-phosphate  (cytoplasm)
   Genes: ERR171274.contigs.RAST.CDS.1984
Subsystem: Methane metabolism

1. ATP synthase (four protons for one ATP), EC 3.6.3.14
   ADP [cytoplasm] + 4 H+ [extracellular] + phosphate [cytoplasm] => ATP [cytoplasm] + H2O [cytoplasm] + 3 H+ [cytoplasm]
   Genes: unknown gene and ERR171274.contigs.RAST.CDS.4761 and unknown genes and (ERR171274.contigs.RAST.CDS.4763 or ERR171274.contigs.RAST.CDS.364) and ERR171274.contigs.RAST.CDS.4759 and ERR171274.contigs.RAST.CDS.4760 and ERR171274.contigs.RAST.CDS.4762 and unknown gene
Subsystem: Respiration

1. Acylamide aminohydrolase, EC 3.5.1.4
   Benzamide + H2O => benzoate + Ammonium  (cytoplasm)
   Genes: ERR171274.contigs.RAST.CDS.950 or ERR171274.contigs.RAST.CDS.4590 or ERR171274.contigs.RAST.CDS.486
Subsystem: Aminobenzoate degradation

1. 4-carboxymuconolactone decarboxylase, EC 4.1.1.44
   2-Carboxy-2,5-dihydro-5-oxofuran-2-acetate + H+ => 5-Oxo-4,5-dihydrofuran-2-acetate + CO2  (cytoplasm)
   Genes: ERR171274.contigs.RAST.CDS.776 or ERR171274.contigs.RAST.CDS.777
2. muconate cycloisomerase, EC 5.5.1.1
   cis,cis-Muconate + H+ <=> mucolactone  (cytoplasm)
   Genes: ERR171274.contigs.RAST.CDS.122
Subsystem: Benzoate degradation

1. Glucose-1-Phosphate Thymidylyltransferase, EC 2.7.7.24
   dTTP + D-Glucose 1-phosphate + H+ => dTDP-glucose(2-) + Diphosphate  (cytoplasm)
   Genes: ERR171274.contigs.RAST.CDS.2443 or ERR171274.contigs.RAST.CDS.2894
2. DTDPglucose 4, 6-Dehydratase, EC 4.2.1.46
   dTDP-glucose(2-) => dTDP-4-dehydro-6-deoxy-alpha-D-glucose(2-) + H2O  (cytoplasm)
   Genes: ERR171274.contigs.RAST.CDS.2444 or ERR171274.contigs.RAST.CDS.858 or ERR171274.contigs.RAST.CDS.2893
Subsystem: Nucleotide sugar metabolism

1. Glutamyl-tRNA synthetase, EC 6.1.1.17
   ATP + L-glutamate + tRNA (Glu) => AMP + L-Glutamyl-tRNA(Glu) + Diphosphate  (cytoplasm)
   Genes: ERR171274.contigs.RAST.CDS.2815
Subsystem: tRNA Charging

1. Carboxylic Acid Dissociation, EC 4.2.1.1
   CO2 + H2O <=> H+ + Bicarbonate  (cytoplasm)
   Genes: ERR171274.contigs.RAST.CDS.2481
Subsystem: Miscellaneous

1. isochorismatase, EC 3.3.2.1
   H2O + Isochorismate => 2,3-Dihydro-2,3-dihydroxybenzoate + Pyruvate  (cytoplasm)
   Genes: ERR171274.contigs.RAST.CDS.842
2. Isochorismate pyruvate-lyase (salicylate-forming), EC 4.1.99.-
   Isochorismate => Pyruvate + Salicylic acid, o-Hydroxybenzoic acid  (cytoplasm)
   Genes: ERR171274.contigs.RAST.CDS.595 or ERR171274.contigs.RAST.CDS.596
Subsystem: Biosynthesis of siderophore group nonribosomal peptides

1. Isopentenyl-Diphosphate D-Isomerase, EC 5.3.3.2
   Isopentenyl diphosphate <=> Dimethylallyl diphosphate  (cytoplasm)
   Genes: ERR171274.contigs.RAST.CDS.1240
Subsystem: Squalene and cholesterol synthesis

1. Spore photoproduct lyase (EC 4.1.99.-)
   2-Methylnaphthalene + Fumarate => Naphthyl-2-methyl-succinic acid  (cytoplasm)
   Genes: ERR171274.contigs.RAST.CDS.596 or ERR171274.contigs.RAST.CDS.595
2. Acetyl-CoA:acetoacetyl-CoA transferase, alpha subunit (EC 2.8.3.8), EC 2.8.3.-
   Naphthyl-2-methyl-succinic acid + Succinyl-CoA <=> Naphthyl-2-methyl-succinyl-CoA + Succinate  (cytoplasm)
   Genes: unknown gene and ERR171274.contigs.RAST.CDS.1402
Subsystem: Naphthalene degradation

1. Oxaloacetate Decarboxylase, EC 1.1.1.38, 1.1.1.40, 4.1.1.-, 4.1.1.3
   H+ + Oxaloacetate => CO2 + Pyruvate  (cytoplasm)
   Genes: ERR171274.contigs.RAST.CDS.1128 or ERR171274.contigs.RAST.CDS.3770 or ERR171274.contigs.RAST.CDS.2272 or ERR171274.contigs.RAST.CDS.3771 or ERR171274.contigs.RAST.CDS.1127
2. ATP:(R)-Glycerate 3-Phosphotransferase Ec:2.7.1.31
   ATP + D-glycerate => 3-Phospho-D-glycerate + ADP + H+  (cytoplasm)
   Genes: ERR171274.contigs.RAST.CDS.4525 or ERR171274.contigs.RAST.CDS.3027
Subsystem: Unassigned

1. Inorganic Diphosphatase, EC 3.6.1.1
   H2O + Diphosphate => H+ + 2 phosphate  (cytoplasm)
   Genes: ERR171274.contigs.RAST.CDS.3597
Subsystem: Oxidative phosphorylation

1. raffinose hydrolyzing enzyme, EC 3.2.1.26
   H2O + Raffinose => D-Fructose + Melibiose  (cytoplasm)
   Genes: ERR171274.contigs.RAST.CDS.1933
Subsystem: Plant polysaccharide degradation

1. Selenophosphate Synthase, EC 2.7.9.3
   ATP + H2O + Selenide => AMP + phosphate + Selenophosphate  (cytoplasm)
   Genes: ERR171274.contigs.RAST.CDS.78
Subsystem: Selenoamino acid metabolism

1. hydrogen peroxide reductase (thioredoxin), EC 1.11.1.7
   Hydrogen peroxide + Reduced thioredoxin => 2 H2O + Oxidized thioredoxin  (cytoplasm)
   Genes: ERR171274.contigs.RAST.CDS.3281 or ERR171274.contigs.RAST.CDS.4508 or ERR171274.contigs.RAST.CDS.4788
Subsystem: ROS detoxification

1. Thioredoxin reductase (EC 1.8.1.9)
   H+ + NADPH + Oxidized thioredoxin <=> NADP+ + Reduced thioredoxin  (cytoplasm)
   Genes: ERR171274.contigs.RAST.CDS.3116 or ERR171274.contigs.RAST.CDS.3280 or ERR171274.contigs.RAST.CDS.21
Subsystem: Sulfur metabolism